Organism: Streptomyces agglomeratus. Proteins placed by automatic annotation (unreviewed entries).

Sub-pathway: UDP-N-acetyl-alpha-D-glucosamine from N-acetyl-alpha-D-glucosamine 1-phosphate
Step 1 of 1: UDP-N-acetylglucosamine diphosphorylase (EC 2.7.7.23); glucosamine-1-phosphate N-acetyltransferase (EC 2.3.1.157). Genes: glmU (AS594_20465, A0A1E5PAG1)
  N-acetyl-alpha-D-glucosamine 1-phosphate + UTP + H(+) = UDP-N-acetyl-alpha-D-glucosamine + diphosphate [RHEA:13509]
  alpha-D-glucosamine 1-phosphate + acetyl-CoA = N-acetyl-alpha-D-glucosamine 1-phosphate + CoA + H(+) [RHEA:13725]

Pathway: UDP-N-acetyl-alpha-D-glucosamine biosynthesis (nucleotide-sugar biosynthesis) in Streptomyces agglomeratus.
